D-ribose degradation in Kwoniella mangroviensis CBS 10435

Class: Carbohydrate metabolism. Proteins placed by automatic annotation (unreviewed entries).

Sub-pathway: D-ribose 5-phosphate from beta-D-ribopyranose
Step 2 of 2: ribokinase (EC 2.7.1.15). Genes: L486_01793 (A0A1B9J2W1)
  D-ribose + ATP = D-ribose 5-phosphate + ADP + H(+) [RHEA:13697]
